A KEGG organism pathway
Organism: Sphingobacteriaceae bacterium GW460-11-11-14-LB5 (Prokaryotes > Bacteria > Bacteroidota > unclassified Sphingobacteriaceae)
The steps and any description are KEGG's general ones. This genome's genes are matched to them by orthology.

Reaction sequence 1
1. Pyruvate + Thiamin diphosphate => 2-(alpha-Hydroxyethyl)thiamine diphosphate. Pyruvate + Thiamin diphosphate <=> 2-(alpha-Hydroxyethyl)thiamine diphosphate + CO2 (R00014, EC 1.2.4.1). Catalysed by pyruvate dehydrogenase E1 component subunit alpha: CA265_19580; pyruvate dehydrogenase E1 component subunit beta: CA265_18860.
2. 2-(alpha-Hydroxyethyl)thiamine diphosphate + Enzyme N6-(lipoyl)lysine <=> [Dihydrolipoyllysine-residue acetyltransferase] S-acetyldihydrolipoyllysine + Thiamin diphosphate (R03270, EC 1.2.4.1). Catalysed by pyruvate dehydrogenase E1 component subunit alpha: CA265_19580; pyruvate dehydrogenase E1 component subunit beta: CA265_18860.
3. [Dihydrolipoyllysine-residue acetyltransferase] S-acetyldihydrolipoyllysine => Acetyl-CoA + Enzyme N6-(dihydrolipoyl)lysine. Acetyl-CoA + Enzyme N6-(dihydrolipoyl)lysine <=> CoA + [Dihydrolipoyllysine-residue acetyltransferase] S-acetyldihydrolipoyllysine (R02569, EC 2.3.1.12). Catalysed by pyruvate dehydrogenase E2 component (dihydrolipoyllysine-residue acetyltransferase): CA265_19585.
- Alternative to steps 1-3: Pyruvate => Acetyl-CoA. Pyruvate + CoA + NAD+ <=> Acetyl-CoA + CO2 + NADH + H+ (R00209, EC 1.2.1.104). Catalysed by pyruvate dehydrogenase E1 component subunit alpha: CA265_19580; pyruvate dehydrogenase E1 component subunit beta: CA265_18860; dihydrolipoyl dehydrogenase: CA265_05155, CA265_24150; pyruvate dehydrogenase E2 component (dihydrolipoyllysine-residue acetyltransferase): CA265_19585.
4. Enzyme N6-(dihydrolipoyl)lysine <=> Enzyme N6-(lipoyl)lysine. Enzyme N6-(dihydrolipoyl)lysine + NAD+ <=> Enzyme N6-(lipoyl)lysine + NADH + H+ (R07618, EC 1.8.1.4). Catalysed by dihydrolipoyl dehydrogenase: CA265_05155, CA265_24150.

Reaction sequence 2
1. Octanoyl-[acp] => [Lipoyl-carrier protein E2]-N6-octanoyl-L-lysine. Octanoyl-[acp] + Lipoyl-carrier protein E2 <=> [Lipoyl-carrier protein E2]-N6-octanoyl-L-lysine + Acyl-carrier protein (R12427, EC 2.3.1.181). Catalysed by lipoyl(octanoyl) transferase: CA265_22555.
2. [Lipoyl-carrier protein E2]-N6-octanoyl-L-lysine => Enzyme N6-(dihydrolipoyl)lysine. [Lipoyl-carrier protein E2]-N6-octanoyl-L-lysine + [Fe-S] cluster scaffold protein carrying a [4Fe-4S]2+ cluster + 2 S-Adenosyl-L-methionine + 2 Reduced [2Fe-2S] ferredoxin + 8 H+ <=> Enzyme N6-(dihydrolipoyl)lysine + [Fe-S] cluster scaffold protein + 2 Hydrogen sulfide + 4 Fe2+ + 2 L-Methionine + 2 5'-Deoxyadenosine + 2 Oxidized [2Fe-2S] ferredoxin (R12423, EC 2.8.1.8). Catalysed by lipoyl synthase: CA265_24905.
3. From the substrate of step 1: Octanoyl-[acp] => [Glycine cleavage system H]-N6-octanoyl-L-lysine. Octanoyl-[acp] + Glycine cleavage system H <=> [Glycine cleavage system H]-N6-octanoyl-L-lysine + Acyl-carrier protein (R12428, EC 2.3.1.181). Catalysed by lipoyl(octanoyl) transferase: CA265_22555.
4. [Glycine cleavage system H]-N6-octanoyl-L-lysine => Dihydrolipoylprotein. [Glycine cleavage system H]-N6-octanoyl-L-lysine + [Fe-S] cluster scaffold protein carrying a [4Fe-4S]2+ cluster + 2 S-Adenosyl-L-methionine + 2 Reduced [2Fe-2S] ferredoxin + 8 H+ <=> Dihydrolipoylprotein + [Fe-S] cluster scaffold protein + 2 Hydrogen sulfide + 4 Fe2+ + 2 L-Methionine + 2 5'-Deoxyadenosine + 2 Oxidized [2Fe-2S] ferredoxin (R12424, EC 2.8.1.8). Catalysed by lipoyl synthase: CA265_24905.

Reaction sequence 3
1. Glycine + Lipoylprotein <=> [Protein]-S8-aminomethyldihydrolipoyllysine + CO2 (R03425, EC 1.4.4.2). Catalysed by glycine cleavage system P protein (glycine dehydrogenase): CA265_25185.
2. [Protein]-S8-aminomethyldihydrolipoyllysine + Tetrahydrofolate <=> Dihydrolipoylprotein + 5,10-Methylenetetrahydrofolate + Ammonia (R04125, EC 2.1.2.10). Catalysed by glycine cleavage system T protein (aminomethyltransferase): CA265_23960.
3. Dihydrolipoylprotein <=> Lipoylprotein. Dihydrolipoylprotein + NAD+ <=> Lipoylprotein + NADH + H+ (R03815, EC 1.8.1.4). Catalysed by dihydrolipoyl dehydrogenase: CA265_05155, CA265_24150.
4. From the substrate of step 2: Glycine + Tetrahydrofolate => Ammonia + 5,10-Methylenetetrahydrofolate. Glycine + Tetrahydrofolate + NAD+ <=> 5,10-Methylenetetrahydrofolate + Ammonia + CO2 + NADH + H+ (R01221, EC 1.4.1.27). Catalysed by glycine cleavage system P protein (glycine dehydrogenase): CA265_25185; dihydrolipoyl dehydrogenase: CA265_05155, CA265_24150; glycine cleavage system T protein (aminomethyltransferase): CA265_23960; glycine cleavage system H protein: CA265_18980.

Further reactions
- 2-Oxoglutarate + Thiamin diphosphate => 3-Carboxy-1-hydroxypropyl-ThPP. 2-Oxoglutarate + Thiamin diphosphate <=> 3-Carboxy-1-hydroxypropyl-ThPP + CO2 (R00621, EC 1.2.4.2). Catalysed by 2-oxoglutarate dehydrogenase E1 component: CA265_17530.
- 3-Carboxy-1-hydroxypropyl-ThPP + Enzyme N6-(lipoyl)lysine <=> [Dihydrolipoyllysine-residue succinyltransferase] S-succinyldihydrolipoyllysine + Thiamin diphosphate (R03316, EC 1.2.4.2). Catalysed by 2-oxoglutarate dehydrogenase E1 component: CA265_17530.
- Links Thiamin diphosphate + 3-Methyl-2-oxobutanoic acid and 2-Methyl-1-hydroxypropyl-ThPP. 3-Methyl-2-oxobutanoic acid + Thiamin diphosphate <=> 2-Methyl-1-hydroxypropyl-ThPP + CO2 (R07599, EC 1.2.4.4). Catalysed by 2-oxoisovalerate dehydrogenase E1 component: CA265_18405.
- Links 2-Methyl-1-hydroxypropyl-ThPP + Enzyme N6-(lipoyl)lysine and Thiamin diphosphate + [Dihydrolipoyllysine-residue (2-methylpropanoyl)transferase] S-(2-methylpropanoyl)dihydrolipoyllysine. 2-Methyl-1-hydroxypropyl-ThPP + Enzyme N6-(lipoyl)lysine <=> [Dihydrolipoyllysine-residue (2-methylpropanoyl)transferase] S-(2-methylpropanoyl)dihydrolipoyllysine + Thiamin diphosphate (R07600, EC 1.2.4.4). Catalysed by 2-oxoisovalerate dehydrogenase E1 component: CA265_18405.
- Links Thiamin diphosphate + 4-Methyl-2-oxopentanoate and 3-Methyl-1-hydroxybutyl-ThPP. 4-Methyl-2-oxopentanoate + Thiamin diphosphate <=> 3-Methyl-1-hydroxybutyl-ThPP + CO2 (R07601, EC 1.2.4.4). Catalysed by 2-oxoisovalerate dehydrogenase E1 component: CA265_18405.
- Links 3-Methyl-1-hydroxybutyl-ThPP + Enzyme N6-(lipoyl)lysine and Thiamin diphosphate + [Dihydrolipoyllysine-residue (2-methylpropanoyl)transferase] S-(3-methylbutanoyl)dihydrolipoyllysine. 3-Methyl-1-hydroxybutyl-ThPP + Enzyme N6-(lipoyl)lysine <=> [Dihydrolipoyllysine-residue (2-methylpropanoyl)transferase] S-(3-methylbutanoyl)dihydrolipoyllysine + Thiamin diphosphate (R07602, EC 1.2.4.4). Catalysed by 2-oxoisovalerate dehydrogenase E1 component: CA265_18405.
- Links Thiamin diphosphate + (S)-3-Methyl-2-oxopentanoic acid and 2-Methyl-1-hydroxybutyl-ThPP. (S)-3-Methyl-2-oxopentanoic acid + Thiamin diphosphate <=> 2-Methyl-1-hydroxybutyl-ThPP + CO2 (R07603, EC 1.2.4.4). Catalysed by 2-oxoisovalerate dehydrogenase E1 component: CA265_18405.
- Links 2-Methyl-1-hydroxybutyl-ThPP + Enzyme N6-(lipoyl)lysine and Thiamin diphosphate + [Dihydrolipoyllysine-residue (2-methylpropanoyl)transferase] S-(2-methylbutanoyl)dihydrolipoyllysine. 2-Methyl-1-hydroxybutyl-ThPP + Enzyme N6-(lipoyl)lysine <=> [Dihydrolipoyllysine-residue (2-methylpropanoyl)transferase] S-(2-methylbutanoyl)dihydrolipoyllysine + Thiamin diphosphate (R07604, EC 1.2.4.4). Catalysed by 2-oxoisovalerate dehydrogenase E1 component: CA265_18405.
- [Dihydrolipoyllysine-residue succinyltransferase] S-glutaryldihydrolipoyllysine => Enzyme N6-(dihydrolipoyl)lysine + Glutaryl-CoA. Glutaryl-CoA + Enzyme N6-(dihydrolipoyl)lysine <=> CoA + [Dihydrolipoyllysine-residue succinyltransferase] S-glutaryldihydrolipoyllysine (R02571, EC 2.3.1.61). Catalysed by 2-oxoglutarate dehydrogenase E2 component (dihydrolipoamide succinyltransferase): CA265_17525, CA265_09070.
- [Dihydrolipoyllysine-residue succinyltransferase] S-succinyldihydrolipoyllysine => Succinyl-CoA + Enzyme N6-(dihydrolipoyl)lysine. Succinyl-CoA + Enzyme N6-(dihydrolipoyl)lysine <=> CoA + [Dihydrolipoyllysine-residue succinyltransferase] S-succinyldihydrolipoyllysine (R02570, EC 2.3.1.61). Catalysed by 2-oxoglutarate dehydrogenase E2 component (dihydrolipoamide succinyltransferase): CA265_17525, CA265_09070.

The pathway described above: Lipoic acid metabolism - Sphingobacteriaceae bacterium GW460-11-11-14-LB5
KEGG pathway sbx00785
Class: Metabolism > Metabolism of cofactors and vitamins

Modules complete in this genome
- Glycine cleavage system (M00621)
- Pyruvate oxidation, pyruvate => acetyl-CoA (M00307)
- Lipoic acid biosynthesis, plants and bacteria, octanoyl-ACP => dihydrolipoyl-E2/H (M00881)
